Target: Usp20
Organism: Mus musculus (translated from human by orthology)
Identifier: Q8C6M1
Protein name: Ubiquitin carboxyl-terminal hydrolase 20

Regulation collected from pathway and interaction resources:
- Herc2 (E3 ubiquitin-protein ligase HERC2) inhibits Usp20 [HINT, SIGNOR; PMID 19615732, 25355518, 29426014, 25326330]
- Atr activates (majority of sources) or inhibits Usp20 [SIGNOR; PMID 25355518]
- Prkaca (cAMP-dependent protein kinase catalytic subunit alpha) inhibits Usp20 [PhosphoSite, SIGNOR, iPTMnet; PMID 25666616]
- Foxp3 (Forkhead box protein P3) regulates transcription of Usp20 [HTRIdb; PMID 20554955]
- Phosphorylation at Ser132 by Mtor [PhosphoSite]
- Phosphorylation at Ser134 by Mtor [PhosphoSite]
- Phosphorylation at Ser334 by Prkaca [PhosphoSite, SIGNOR; PMID 25666616]
- Binding partners, no direction known: Apba2 [HINT, HuRI; PMID 19615732, 33961781]; Bend7 [HuRI, IntAct; PMID 25416956, 32296183]; Iho1 [HuRI, IntAct; PMID 25416956, 32296183]; Mdfi [HuRI, IntAct; PMID 25416956, 32296183]; Ubc [BioGRID, HINT; PMID 31278784, 29576527]; Vapa [HINT, HuRI, InnateDB, IntAct; PMID 19615732, 33961781, 32296183]; Vapb [HINT, HuRI, IntAct; PMID 19615732, 33961781, 31515488, 32296183]